Organism: Pelotomaculum schinkii. Proteins placed by automatic annotation (unreviewed entries).

Sub-pathway: 5-aminolevulinate from L-glutamyl-tRNA(Glu)
Step 1 of 2: glutamyl-tRNA reductase (EC 1.2.1.70). Genes: hemA (Psch_00567, A0A4Y7RFC9)
  (S)-4-amino-5-oxopentanoate + tRNA(Glu) + NADP(+) = L-glutamyl-tRNA(Glu) + NADPH + H(+) [RHEA:12344]
Step 2 of 2: glutamate-1-semialdehyde 2,1-aminomutase (EC 5.4.3.8). Genes: hemL2 (Psch_00559, A0A4Y7RE10)
  (S)-4-amino-5-oxopentanoate = 5-aminolevulinate [RHEA:14265]

Sub-pathway: coproporphyrinogen-III from 5-aminolevulinate
Step 1 of 4: porphobilinogen synthase (EC 4.2.1.24). Genes: hemB (Psch_00563, A0A4Y7RE24)
  2 5-aminolevulinate = porphobilinogen + 2 H2O + H(+) [RHEA:24064]

Pathway: protoporphyrin-IX biosynthesis (porphyrin-containing compound metabolism) in Pelotomaculum schinkii.
